UDP-alpha-D-glucuronate biosynthesis in Coprobacter secundus subsp. similis

Class: Nucleotide-sugar biosynthesis. Proteins placed by automatic annotation (unreviewed entries).

Sub-pathway: UDP-alpha-D-glucuronate from UDP-alpha-D-glucose
Step 1 of 1: UDP-glucose 6-dehydrogenase (EC 1.1.1.22). Genes: Cop2CBH44_31380 (A0A7G1HYI9), ugd (Cop2CBH44_29540, A0A7G1I1X5)
  UDP-alpha-D-glucose + 2 NAD(+) + H2O = UDP-alpha-D-glucuronate + 2 NADH + 3 H(+) [RHEA:23596]
